A KEGG organism pathway
Organism: Prevotella bivia (Prokaryotes > Bacteria > Bacteroidota > Prevotella)
Derived from the reference map by orthology, which does not show that the pathway is active here.

## Reaction sequence 1 (genes listed for only part of it)
(1) 5-Phospho-alpha-D-ribose 1-diphosphate + L-Glutamine => 5-Phosphoribosylamine. 5-Phosphoribosylamine + Diphosphate + L-Glutamate <=> L-Glutamine + 5-Phospho-alpha-D-ribose 1-diphosphate + H2O (R01072, EC 2.4.2.14). Catalysed by amidophosphoribosyltransferase: QP022_07390.
(2) 5-Phosphoribosylamine => 5'-Phosphoribosylglycinamide. ATP + 5-Phosphoribosylamine + Glycine <=> ADP + Orthophosphate + 5'-Phosphoribosylglycinamide (R04144, EC 6.3.4.13). Catalysed by phosphoribosylamine---glycine ligase: purD (QP022_06655).
(3) 5'-Phosphoribosylglycinamide => 5'-Phosphoribosyl-N-formylglycinamide. Formate + ATP + 5'-Phosphoribosylglycinamide <=> ADP + Orthophosphate + 5'-Phosphoribosyl-N-formylglycinamide (R06974, EC 6.3.1.21). Catalysed by phosphoribosylglycinamide formyltransferase 2: purT (QP022_07775).
(4) 5'-Phosphoribosyl-N-formylglycinamide => 2-(Formamido)-N1-(5'-phosphoribosyl)acetamidine. ATP + 5'-Phosphoribosyl-N-formylglycinamide + L-Glutamine + H2O <=> ADP + Orthophosphate + 2-(Formamido)-N1-(5'-phosphoribosyl)acetamidine + L-Glutamate (R04463, EC 6.3.5.3). Catalysed by phosphoribosylformylglycinamidine synthase: purL (QP022_02105).
(5) 2-(Formamido)-N1-(5'-phosphoribosyl)acetamidine => Aminoimidazole ribotide. ATP + 2-(Formamido)-N1-(5'-phosphoribosyl)acetamidine <=> ADP + Orthophosphate + Aminoimidazole ribotide (R04208, EC 6.3.3.1). Catalysed by phosphoribosylformylglycinamidine cyclo-ligase: QP022_07540.
(6) Aminoimidazole ribotide => 5-Carboxyamino-1-(5-phospho-D-ribosyl)imidazole. Reaction R07404. No gene is listed for this step.
(7) 5-Carboxyamino-1-(5-phospho-D-ribosyl)imidazole <=> 1-(5-Phospho-D-ribosyl)-5-amino-4-imidazolecarboxylate (R07405, EC 5.4.99.18). Catalysed by 5-(carboxyamino)imidazole ribonucleotide mutase: purE (QP022_03195).
(8) 1-(5-Phospho-D-ribosyl)-5-amino-4-imidazolecarboxylate <=> 1-(5'-Phosphoribosyl)-5-amino-4-(N-succinocarboxamide)-imidazole. ATP + 1-(5-Phospho-D-ribosyl)-5-amino-4-imidazolecarboxylate + L-Aspartate <=> ADP + Orthophosphate + 1-(5'-Phosphoribosyl)-5-amino-4-(N-succinocarboxamide)-imidazole (R04591, EC 6.3.2.6). Catalysed by phosphoribosylaminoimidazole-succinocarboxamide synthase: QP022_07525.
(9) 1-(5'-Phosphoribosyl)-5-amino-4-(N-succinocarboxamide)-imidazole <=> 1-(5'-Phosphoribosyl)-5-amino-4-imidazolecarboxamide. 1-(5'-Phosphoribosyl)-5-amino-4-(N-succinocarboxamide)-imidazole <=> Fumarate + 1-(5'-Phosphoribosyl)-5-amino-4-imidazolecarboxamide (R04559, EC 4.3.2.2). Catalysed by adenylosuccinate lyase: purB (QP022_09220).
(10) 1-(5'-Phosphoribosyl)-5-amino-4-imidazolecarboxamide => 1-(5'-Phosphoribosyl)-5-formamido-4-imidazolecarboxamide. 10-Formyltetrahydrofolate + 1-(5'-Phosphoribosyl)-5-amino-4-imidazolecarboxamide <=> Tetrahydrofolate + 1-(5'-Phosphoribosyl)-5-formamido-4-imidazolecarboxamide (R04560, EC 2.1.2.3). Catalysed by phosphoribosylaminoimidazolecarboxamide formyltransferase / IMP cyclohydrolase: QP022_01660.
(11) 1-(5'-Phosphoribosyl)-5-formamido-4-imidazolecarboxamide <=> IMP. IMP + H2O <=> 1-(5'-Phosphoribosyl)-5-formamido-4-imidazolecarboxamide (R01127, EC 3.5.4.10). Catalysed by phosphoribosylaminoimidazolecarboxamide formyltransferase / IMP cyclohydrolase: QP022_01660.

## Reaction sequence 2 (genes listed for only part of it)
(1) IMP => Xanthosine 5'-phosphate. IMP + NAD+ + H2O <=> Xanthosine 5'-phosphate + NADH + H+ (R01130, EC 1.1.1.205). Catalysed by IMP dehydrogenase: guaB (QP022_04765).
(2) Xanthosine 5'-phosphate => GMP. ATP + Xanthosine 5'-phosphate + Ammonia <=> AMP + Diphosphate + GMP (R01230, EC 6.3.5.2). Catalysed by GMP synthase (glutamine-hydrolysing): guaA (QP022_09005). Alternatively: ATP + Xanthosine 5'-phosphate + L-Glutamine + H2O <=> AMP + Diphosphate + GMP + L-Glutamate (R01231, EC 6.3.5.2). Catalysed by GMP synthase (glutamine-hydrolysing): guaA.
(3) GMP <=> GDP. ATP + GMP <=> ADP + GDP (R00332, EC 2.7.4.8). Catalysed by guanylate kinase: gmk (QP022_02150).
(4) GDP <=> GTP. Reaction R00330. No gene is listed for this step.

## Reaction sequence 3 (genes listed for only part of it)
(1) AMP => IMP. Reaction R00181. No gene is listed for this step.
(2) IMP => Inosine. IMP + H2O <=> Inosine + Orthophosphate (R01126, EC 3.1.3.5). Catalysed by 5'-nucleotidase: QP022_01635; 5'/3'-nucleotidase: surE (QP022_01520).
(3) From the substrate of step 1: AMP => Adenosine. AMP + H2O <=> Adenosine + Orthophosphate (R00183, EC 3.1.3.5). Catalysed by 5'-nucleotidase: QP022_01635; 5'/3'-nucleotidase: surE.
(4) Adenosine => Inosine. Adenosine + H2O <=> Inosine + Ammonia (R01560, EC 3.5.4.4). Catalysed by purine-nucleoside/S-methyl-5'-thioadenosine phosphorylase / adenosine deaminase: pgeF (QP022_01675).
(5) Inosine <=> Hypoxanthine. Inosine + Orthophosphate <=> Hypoxanthine + alpha-D-Ribose 1-phosphate (R01863, EC 2.4.2.1). Catalysed by purine-nucleoside phosphorylase: QP022_04325; purine-nucleoside/S-methyl-5'-thioadenosine phosphorylase / adenosine deaminase: pgeF.
(6) Hypoxanthine => Xanthine. Reaction R01768 or R01769. No gene is listed for this step.
(7) Xanthine => Urate. Reaction R02103 or R02107. No gene is listed for this step.

## Reaction sequence 4 (genes listed for only part of it)
(1) IMP => N6-(1,2-Dicarboxyethyl)-AMP. GTP + IMP + L-Aspartate <=> GDP + Orthophosphate + N6-(1,2-Dicarboxyethyl)-AMP (R01135, EC 6.3.4.4). Catalysed by adenylosuccinate synthase: QP022_06560.
(2) N6-(1,2-Dicarboxyethyl)-AMP => AMP. N6-(1,2-Dicarboxyethyl)-AMP <=> Fumarate + AMP (R01083, EC 4.3.2.2). Catalysed by adenylosuccinate lyase: purB.
(3) AMP <=> ADP. ATP + AMP <=> 2 ADP (R00127, EC 2.7.4.3). Catalysed by adenylate kinase: QP022_01685.
(4) ADP <=> ATP. Reaction R00331. No gene is listed for this step.

## Reaction sequence 5 (genes listed for only part of it)
(1) GMP => Guanosine. GMP + H2O <=> Guanosine + Orthophosphate (R01227, EC 3.1.3.5). Catalysed by 5'-nucleotidase: QP022_01635; 5'/3'-nucleotidase: surE.
(2) Guanosine <=> Guanine. Guanosine + Orthophosphate <=> Guanine + alpha-D-Ribose 1-phosphate (R02147, EC 2.4.2.1). Catalysed by purine-nucleoside phosphorylase: QP022_04325; purine-nucleoside/S-methyl-5'-thioadenosine phosphorylase / adenosine deaminase: pgeF.
(3) Guanine => Xanthine. Guanine + H2O <=> Xanthine + Ammonia (R01676, EC 3.5.4.3). Catalysed by guanine deaminase: QP022_07865.
(4) Xanthine => Urate. Reaction R02103 or R02107. No gene is listed for this step.

## Further reactions
- D-Ribose 5-phosphate => 5-Phospho-alpha-D-ribose 1-diphosphate. ATP + D-Ribose 5-phosphate <=> AMP + 5-Phospho-alpha-D-ribose 1-diphosphate (R01049, EC 2.7.6.1). Catalysed by ribose-phosphate pyrophosphokinase: QP022_06670.
- 1-(5'-Phosphoribosyl)-5-amino-4-imidazolecarboxamide <=> 5-Amino-4-imidazolecarboxyamide. 1-(5'-Phosphoribosyl)-5-amino-4-imidazolecarboxamide + Diphosphate <=> 5-Amino-4-imidazolecarboxyamide + 5-Phospho-alpha-D-ribose 1-diphosphate (R04378, EC 2.4.2.7). Catalysed by adenine phosphoribosyltransferase: QP022_03010.
- Hypoxanthine => IMP. IMP + Diphosphate <=> Hypoxanthine + 5-Phospho-alpha-D-ribose 1-diphosphate (R01132, EC 2.4.2.8). Catalysed by hypoxanthine phosphoribosyltransferase: hpt (QP022_01690).
- Adenine <=> Deoxyadenosine. Deoxyadenosine + Orthophosphate <=> Adenine + 2-Deoxy-D-ribose 1-phosphate (R02557, EC 2.4.2.1). Catalysed by purine-nucleoside phosphorylase: QP022_04325.
- Deoxyadenosine => dAMP. ATP + Deoxyadenosine <=> ADP + dAMP (R02089, EC 2.7.1.76). Catalysed by deoxyadenosine/deoxycytidine kinase: QP022_09530, QP022_09535.
- dAMP <=> dADP. ATP + dAMP <=> ADP + dADP (R01547, EC 2.7.4.3). Catalysed by adenylate kinase: QP022_01685.
- dAMP <=> Deoxyadenosine. dAMP + H2O <=> Deoxyadenosine + Orthophosphate (R02088, EC 3.1.3.5). Catalysed by 5'-nucleotidase: QP022_01635; 5'/3'-nucleotidase: surE.
- Deoxyinosine <=> Hypoxanthine. Deoxyinosine + Orthophosphate <=> Hypoxanthine + 2-Deoxy-D-ribose 1-phosphate (R02748, EC 2.4.2.1). Catalysed by purine-nucleoside phosphorylase: QP022_04325.
- AMP <=> Adenine. AMP + Diphosphate <=> Adenine + 5-Phospho-alpha-D-ribose 1-diphosphate (R00190, EC 2.4.2.7). Catalysed by adenine phosphoribosyltransferase: QP022_03010.
- Adenosine <=> Adenine. Adenosine + Orthophosphate <=> Adenine + alpha-D-Ribose 1-phosphate (R01561, EC 2.4.2.1). Catalysed by purine-nucleoside phosphorylase: QP022_04325; purine-nucleoside/S-methyl-5'-thioadenosine phosphorylase / adenosine deaminase: pgeF.
- Xanthine => Xanthosine 5'-phosphate. Xanthosine 5'-phosphate + Diphosphate <=> Xanthine + 5-Phospho-alpha-D-ribose 1-diphosphate (R02142, EC 2.4.2.22, 2.4.2.8). Catalysed by hypoxanthine phosphoribosyltransferase: hpt; xanthine phosphoribosyltransferase: xpt (QP022_07215).
- Xanthosine 5'-phosphate => Xanthosine. Xanthosine 5'-phosphate + H2O <=> Xanthosine + Orthophosphate (R02719, EC 3.1.3.5). Catalysed by 5'-nucleotidase: QP022_01635; 5'/3'-nucleotidase: surE.
- Xanthosine <=> Xanthine. Xanthosine + Orthophosphate <=> Xanthine + alpha-D-Ribose 1-phosphate (R02297, EC 2.4.2.1). Catalysed by purine-nucleoside phosphorylase: QP022_04325.
- ADP => dADP. dADP + Thioredoxin disulfide + H2O <=> Thioredoxin + ADP (R02017, EC 1.17.4.1). Catalysed by ribonucleoside-diphosphate reductase alpha chain: QP022_10515, QP022_04045; ribonucleoside-diphosphate reductase beta chain: QP022_04040.
- ATP => dATP. ATP + Formate <=> dATP + CO2 + H2O (R11634, EC 1.1.98.6). Catalysed by ribonucleoside-triphosphate reductase (formate): nrdD (QP022_06835).
- Guanine => GMP. GMP + Diphosphate <=> Guanine + 5-Phospho-alpha-D-ribose 1-diphosphate (R01229, EC 2.4.2.22, 2.4.2.8). Catalysed by hypoxanthine phosphoribosyltransferase: hpt; xanthine phosphoribosyltransferase: xpt.
- GDP => dGDP. dGDP + Thioredoxin disulfide + H2O <=> GDP + Thioredoxin (R02019, EC 1.17.4.1). Catalysed by ribonucleoside-diphosphate reductase alpha chain: QP022_10515, QP022_04045; ribonucleoside-diphosphate reductase beta chain: QP022_04040.
- dGTP => dGMP. dGTP + H2O <=> dGMP + Diphosphate (R01855, EC 3.6.1.-). Catalysed by XTP/dITP diphosphohydrolase: QP022_03090.
- dGMP <=> Deoxyguanosine. dGMP + H2O <=> Deoxyguanosine + Orthophosphate (R01968, EC 3.1.3.5). Catalysed by 5'-nucleotidase: QP022_01635; 5'/3'-nucleotidase: surE.
- dGMP <=> dGDP. ATP + dGMP <=> ADP + dGDP (R02090, EC 2.7.4.8). Catalysed by guanylate kinase: gmk.
- N6-Succino-2-amino-2'-deoxyadenylate => dZMP. N6-Succino-2-amino-2'-deoxyadenylate <=> dZMP + Fumarate (R12851, EC 4.3.2.2). Catalysed by adenylosuccinate lyase: purB.
- dZMP => dZDP. dZMP + ATP <=> dZDP + ADP (R12852, EC 2.7.4.8). Catalysed by guanylate kinase: gmk.
- Deoxyguanosine <=> Guanine. Deoxyguanosine + Orthophosphate <=> Guanine + 2-Deoxy-D-ribose 1-phosphate (R01969, EC 2.4.2.1). Catalysed by purine-nucleoside phosphorylase: QP022_04325.
- dGTP => Deoxyguanosine. dGTP + H2O <=> Deoxyguanosine + Triphosphate (R01856, EC 3.1.5.1). Catalysed by dGTPase: dgt (QP022_04195).
- GTP => Guanosine 3'-diphosphate 5'-triphosphate. ATP + GTP <=> AMP + Guanosine 3'-diphosphate 5'-triphosphate (R00429, EC 2.7.6.5). Catalysed by GTP diphosphokinase / guanosine-3',5'-bis(diphosphate) 3'-diphosphatase: QP022_00895, QP022_01540.
- Guanosine 3'-diphosphate 5'-triphosphate <=> Guanosine 3',5'-bis(diphosphate). Guanosine 3'-diphosphate 5'-triphosphate + H2O <=> Guanosine 3',5'-bis(diphosphate) + Orthophosphate (R03409, EC 3.6.1.11, 3.6.1.40). Catalysed by exopolyphosphatase / guanosine-5'-triphosphate,3'-diphosphate pyrophosphatase: QP022_09075.
- Guanosine 3',5'-bis(diphosphate) <=> GDP. Guanosine 3',5'-bis(diphosphate) + H2O <=> GDP + Diphosphate (R00336, EC 3.1.7.2). Catalysed by GTP diphosphokinase / guanosine-3',5'-bis(diphosphate) 3'-diphosphatase: QP022_00895, QP022_01540.
- GTP => dGTP. GTP + Formate <=> dGTP + CO2 + H2O (R11633, EC 1.1.98.6). Catalysed by ribonucleoside-triphosphate reductase (formate): nrdD.
- ITP => IMP. ITP + H2O <=> IMP + Diphosphate (R00720, EC 3.6.1.66). Catalysed by XTP/dITP diphosphohydrolase: QP022_03090.
- alpha-D-Ribose 1-phosphate <=> D-Ribose 5-phosphate (R01057, EC 5.4.2.2). Catalysed by phosphoglucomutase: QP022_06265.
- XTP => Xanthosine 5'-phosphate. XTP + H2O <=> Xanthosine 5'-phosphate + Diphosphate (R02720, EC 3.6.1.66). Catalysed by XTP/dITP diphosphohydrolase: QP022_03090.
- dITP => 2'-Deoxyinosine 5'-phosphate. dITP + H2O <=> 2'-Deoxyinosine 5'-phosphate + Diphosphate (R03531, EC 3.6.1.66). Catalysed by XTP/dITP diphosphohydrolase: QP022_03090.
- 2',3'-Cyclic AMP => 3'-AMP. 2',3'-Cyclic AMP + H2O <=> 3'-AMP (R03537, EC 3.1.4.16). Catalysed by 2',3'-cyclic-nucleotide 2'-phosphodiesterase / 3'-nucleotidase: QP022_06340.
- 3'-AMP => Adenosine. 3'-AMP + H2O <=> Adenosine + Orthophosphate (R01562, EC 3.1.3.6). Catalysed by 2',3'-cyclic-nucleotide 2'-phosphodiesterase / 3'-nucleotidase: QP022_06340; 5'/3'-nucleotidase: surE.
- 2',3'-Cyclic GMP => Guanosine 3'-phosphate. 2',3'-Cyclic GMP + H2O <=> Guanosine 3'-phosphate (R05135, EC 3.1.4.16). Catalysed by 2',3'-cyclic-nucleotide 2'-phosphodiesterase / 3'-nucleotidase: QP022_06340.
- Guanosine 3'-phosphate => Guanosine. Guanosine 3'-phosphate + H2O <=> Guanosine + Orthophosphate (R02148, EC 3.1.3.6). Catalysed by 2',3'-cyclic-nucleotide 2'-phosphodiesterase / 3'-nucleotidase: QP022_06340; 5'/3'-nucleotidase: surE.

## Compounds on the reference map, across all species
ATP; ADP; CO2; Ammonia; AMP; GDP; Glycine; DNA; GTP; RNA; Glyoxylate; 3'-Phosphoadenylyl sulfate; Adenosine 3',5'-bisphosphate; Sulfate; L-Glutamine; ITP; Urea; IDP; D-Ribose 5-phosphate; 5-Phospho-alpha-D-ribose 1-diphosphate; IMP; dATP; GMP; Adenine; Carbamoyl phosphate; dADP; Oxalate; Adenosine; Adenylyl sulfate; Guanine; Hypoxanthine; dGTP; HCO3-; Inosine; ADP-ribose; Deoxyguanosine; dAMP; dGDP; dGMP; Urate; Xanthine; Guanosine; Allantoate; Deoxyadenosine; 3',5'-Cyclic AMP; (S)-Ureidoglycolate; alpha-D-Ribose 1-phosphate; Xanthosine 5'-phosphate; XTP; Oxalureate; 3',5'-Cyclic GMP; Guanosine 3',5'-bis(diphosphate); P1,P4-Bis(5'-adenosyl)tetraphosphate; P1,P4-Bis(5'-guanosyl) tetraphosphate; dIDP; dITP; 3'-AMP; Oxamate; Xanthosine; (S)-Ureidoglycine; (R)(-)-Allantoin; (S)-Allantoin; 2',3'-Cyclic AMP; N-Formiminoglycine; 5-Phosphoribosylamine; Aminoimidazole ribotide; Adenosine tetraphosphate; Inosine 5'-tetraphosphate; N6-(1,2-Dicarboxyethyl)-AMP; 5'-Phosphoribosylglycinamide; 5-Amino-4-imidazolecarboxyamide; 5'-Phosphoribosyl-N-formylglycinamide; P1,P4-Bis(5'-xanthosyl) tetraphosphate; Guanosine 3'-diphosphate 5'-triphosphate; 2-(Formamido)-N1-(5'-phosphoribosyl)acetamidine; 1-(5'-Phosphoribosyl)-5-amino-4-imidazolecarboxamide; 1-(5'-Phosphoribosyl)-5-formamido-4-imidazolecarboxamide; 1-(5-Phospho-D-ribosyl)-5-amino-4-imidazolecarboxylate; 1-(5'-Phosphoribosyl)-5-amino-4-(N-succinocarboxamide)-imidazole; 5-Aminoimidazole; Deoxyinosine; Urate-3-ribonucleoside; 5-Ureido-4-imidazole carboxylate; 5-Amino-4-imidazole carboxylate; Acetyl adenylate; Guanosine 3'-phosphate; 2',3'-Cyclic GMP; Imidazolone; 2'-Deoxyinosine 5'-phosphate; P1,P3-Bis(5'-adenosyl) triphosphate; 5'-Benzoylphosphoadenosine; 5'-Butyrylphosphoinosine; 5-Hydroxyisourate; 5-Hydroxy-2-oxo-4-ureido-2,5-dihydro-1H-imidazole-5-carboxylate; 5-Carboxyamino-1-(5-phospho-D-ribosyl)imidazole; N6-Succino-2-amino-2'-deoxyadenylate; dZMP; dZDP; dZTP; 8-Hydroxyadenine; 2,8-Dihydroxyadenine

Name of this pathway: Purine metabolism - Prevotella bivia
KEGG pathway pbiv00230
Class: Metabolism > Nucleotide metabolism

## Modules complete in this genome
- PRPP biosynthesis, ribose-5P => PRPP (M00005)

## Related pathways
- Pentose phosphate pathway; Arginine biosynthesis; Alanine, aspartate and glutamate metabolism; Glycine, serine and threonine metabolism; Histidine metabolism; Glyoxylate and dicarboxylate metabolism; Thiamine metabolism; Riboflavin metabolism; Folate biosynthesis
